Pathway: Citrate cycle (TCA cycle) - Streptomyces actuosus
KEGG pathway sact00020
Organism: Streptomyces actuosus (Prokaryotes > Bacteria > Actinomycetota > Streptomyces)
Derived from the reference map by orthology, which does not show that the pathway is active here.
Only part of this genome's gene assignments is listed here.
Class: Metabolism > Carbohydrate metabolism

Citrate cycle, second carbon oxidation, 2-oxoglutarate => oxaloacetate (module M00011, complete in this genome)
Step 1: 2-Oxoglutarate + Enzyme N6-(lipoyl)lysine => [Dihydrolipoyllysine-residue succinyltransferase] S-succinyldihydrolipoyllysine. 2-Oxoglutarate + Thiamin diphosphate <=> 3-Carboxy-1-hydroxypropyl-ThPP + CO2 (R00621, EC 1.2.4.2). Catalysed by multifunctional 2-oxoglutarate metabolism enzyme: kgd (DMT42_26325). Then: 3-Carboxy-1-hydroxypropyl-ThPP + Enzyme N6-(lipoyl)lysine <=> [Dihydrolipoyllysine-residue succinyltransferase] S-succinyldihydrolipoyllysine + Thiamin diphosphate (R03316, EC 1.2.4.2). Catalysed by multifunctional 2-oxoglutarate metabolism enzyme: kgd. Alternatively: 2-Oxoglutarate + Enzyme N6-(lipoyl)lysine <=> [Dihydrolipoyllysine-residue succinyltransferase] S-succinyldihydrolipoyllysine + CO2 (R01700, EC 1.2.4.2). Catalysed by multifunctional 2-oxoglutarate metabolism enzyme: kgd.
Step 2: [Dihydrolipoyllysine-residue succinyltransferase] S-succinyldihydrolipoyllysine <=> Succinyl-CoA + Enzyme N6-(dihydrolipoyl)lysine. Succinyl-CoA + Enzyme N6-(dihydrolipoyl)lysine <=> CoA + [Dihydrolipoyllysine-residue succinyltransferase] S-succinyldihydrolipoyllysine (R02570, EC 2.3.1.61). Catalysed by multifunctional 2-oxoglutarate metabolism enzyme: kgd.
Step 3: Enzyme N6-(dihydrolipoyl)lysine <=> Enzyme N6-(lipoyl)lysine. Enzyme N6-(dihydrolipoyl)lysine + NAD+ <=> Enzyme N6-(lipoyl)lysine + NADH + H+ (R07618, EC 1.8.1.4). Catalysed by dihydrolipoyl dehydrogenase: lpdA (DMT42_10975), lpdA (DMT42_29925), lpdA (DMT42_31140).
- Alternative to steps 1-2: 2-Oxoglutarate <=> Succinyl-CoA. 2 Reduced ferredoxin + Succinyl-CoA + CO2 + 2 H+ <=> 2 Oxidized ferredoxin + 2-Oxoglutarate + CoA (R01197, EC 1.2.7.11, 1.2.7.3). Catalysed by 2-oxoglutarate/2-oxoacid ferredoxin oxidoreductase subunit alpha: DMT42_14045, DMT42_22900; 2-oxoglutarate/2-oxoacid ferredoxin oxidoreductase subunit beta: DMT42_14050, DMT42_22895.
Step 4: Succinyl-CoA <=> Succinate. ATP + Succinate + CoA <=> ADP + Orthophosphate + Succinyl-CoA (R00405, EC 6.2.1.5). Catalysed by succinyl-CoA synthetase alpha subunit: DMT42_23875; succinyl-CoA synthetase beta subunit: DMT42_23870.
Step 5: Succinate <=> Fumarate. Quinone + Succinate <=> Hydroquinone + Fumarate (R02164, EC 1.3.5.1). Catalysed by succinate dehydrogenase flavoprotein subunit: DMT42_24170, DMT42_25355, DMT42_33710; succinate dehydrogenase iron-sulfur subunit: DMT42_24165, DMT42_25350, DMT42_33715.
Step 6: Fumarate <=> (S)-Malate. (S)-Malate <=> Fumarate + H2O (R01082, EC 4.2.1.2). Catalysed by fumarate hydratase, class I: DMT42_25070; fumarate hydratase, class II: aspA (DMT42_25065).
Step 7: (S)-Malate <=> Oxaloacetate. (S)-Malate + NAD+ <=> Oxaloacetate + NADH + H+ (R00342, EC 1.1.1.37). Catalysed by malate dehydrogenase: DMT42_23940.

Citrate cycle, first carbon oxidation, oxaloacetate => 2-oxoglutarate (module M00010, complete in this genome)
Step 1: Oxaloacetate + Acetyl-CoA <=> Citrate. Citrate + CoA <=> Acetyl-CoA + H2O + Oxaloacetate (R00351, EC 2.3.3.1). Catalysed by citrate synthase: DMT42_14380, DMT42_17325, DMT42_29085, DMT42_29090.
Step 2: Citrate <=> Isocitrate. Citrate <=> cis-Aconitate + H2O (R01325, EC 4.2.1.3). Catalysed by aconitate hydratase: acnA (DMT42_29545). Then: Isocitrate <=> cis-Aconitate + H2O (R01900, EC 4.2.1.3). Catalysed by aconitate hydratase: acnA. Alternatively: Citrate <=> Isocitrate (R01324, EC 4.2.1.3). Catalysed by aconitate hydratase: acnA.
Step 3: Isocitrate => 2-Oxoglutarate. Isocitrate + NADP+ <=> Oxalosuccinate + NADPH + H+ (R01899, EC 1.1.1.42). Catalysed by isocitrate dehydrogenase: DMT42_33165. Then: Oxalosuccinate <=> 2-Oxoglutarate + CO2 (R00268, EC 1.1.1.42). Catalysed by isocitrate dehydrogenase: DMT42_33165. Alternatively: Isocitrate + NADP+ <=> 2-Oxoglutarate + CO2 + NADPH + H+ (R00267, EC 1.1.1.42). Catalysed by isocitrate dehydrogenase: DMT42_33165.

Pyruvate oxidation, pyruvate => acetyl-CoA (module M00307, complete in this genome)
Step 1: Pyruvate + Thiamin diphosphate => 2-(alpha-Hydroxyethyl)thiamine diphosphate. Pyruvate + Thiamin diphosphate <=> 2-(alpha-Hydroxyethyl)thiamine diphosphate + CO2 (R00014, EC 1.2.4.1). Catalysed by pyruvate dehydrogenase E1 component: aceE (DMT42_10995), aceE (DMT42_12290).
Step 2: 2-(alpha-Hydroxyethyl)thiamine diphosphate + Enzyme N6-(lipoyl)lysine <=> [Dihydrolipoyllysine-residue acetyltransferase] S-acetyldihydrolipoyllysine + Thiamin diphosphate (R03270, EC 1.2.4.1). Catalysed by pyruvate dehydrogenase E1 component: aceE.
Step 3: [Dihydrolipoyllysine-residue acetyltransferase] S-acetyldihydrolipoyllysine <=> Acetyl-CoA + Enzyme N6-(dihydrolipoyl)lysine. Acetyl-CoA + Enzyme N6-(dihydrolipoyl)lysine <=> CoA + [Dihydrolipoyllysine-residue acetyltransferase] S-acetyldihydrolipoyllysine (R02569, EC 2.3.1.12). Catalysed by pyruvate dehydrogenase E2 component (dihydrolipoyllysine-residue acetyltransferase): sucB (DMT42_10980).
- Alternative to steps 1-3: Pyruvate => Acetyl-CoA. Pyruvate + CoA + NAD+ <=> Acetyl-CoA + CO2 + NADH + H+ (R00209, EC 1.2.1.104). Catalysed by pyruvate dehydrogenase E1 component: aceE; dihydrolipoyl dehydrogenase: lpdA; pyruvate dehydrogenase E2 component (dihydrolipoyllysine-residue acetyltransferase): sucB. Alternatively: 2 Reduced ferredoxin + Acetyl-CoA + CO2 + 2 H+ <=> 2 Oxidized ferredoxin + Pyruvate + CoA (R01196, EC 1.2.7.11). Catalysed by 2-oxoglutarate/2-oxoacid ferredoxin oxidoreductase subunit alpha: DMT42_14045, DMT42_22900; 2-oxoglutarate/2-oxoacid ferredoxin oxidoreductase subunit beta: DMT42_14050, DMT42_22895.
Step 4: Enzyme N6-(dihydrolipoyl)lysine <=> Enzyme N6-(lipoyl)lysine. Reaction R07618 (lpdA), as in step 3 of module M00011.

Further reactions
- Oxaloacetate => Phosphoenolpyruvate. GTP + Oxaloacetate <=> GDP + Phosphoenolpyruvate + CO2 (R00431, EC 4.1.1.32). Catalysed by phosphoenolpyruvate carboxykinase (GTP): DMT42_24725.
- Oxaloacetate => Phosphoenolpyruvate. ITP + Oxaloacetate <=> IDP + Phosphoenolpyruvate + CO2 (R00726, EC 4.1.1.32). Catalysed by phosphoenolpyruvate carboxykinase (GTP): DMT42_24725.
- Pyruvate => Oxaloacetate. ATP + Pyruvate + HCO3- <=> ADP + Orthophosphate + Oxaloacetate (R00344, EC 6.4.1.1). Catalysed by pyruvate carboxylase: DMT42_02205.

Modules complete in this genome
- Citrate cycle, first carbon oxidation, oxaloacetate => 2-oxoglutarate (M00010)
- Citrate cycle, second carbon oxidation, 2-oxoglutarate => oxaloacetate (M00011)
- Pyruvate oxidation, pyruvate => acetyl-CoA (M00307)
